Organism: Schrenkiella parvula
Source: MapMan bin assignment (PLAZA 5.0)

Genes assigned to this bin (1):
- Sp6g13500

MapMan bin: RNA processing > pre-mRNA splicing > U2-type-intron-specific major spliceosome > U2 small nuclear ribonucleoprotein particle (snRNP) > pre-mRNA splicing factor (SF1)
Identifier: 16.2.1.2.9
Parent bin: RNA processing > pre-mRNA splicing > U2-type-intron-specific major spliceosome > U2 small nuclear ribonucleoprotein particle (snRNP)
